Glyoxylate and dicarboxylate metabolism - Mizuhopecten yessoensis (Yesso scallop)
KEGG pathway myi00630
Organism: Mizuhopecten yessoensis (Yesso scallop) (Eukaryotes > Animals > other Protostomes > Mollusks)
The steps and any description are KEGG's general ones. This genome's genes are matched to them by orthology.
Class: Metabolism > Carbohydrate metabolism

[Propanoyl-CoA metabolism, propanoyl-CoA => succinyl-CoA (module M00741, complete in this genome)]
1) Propanoyl-CoA => (S)-Methylmalonyl-CoA. ATP + Propanoyl-CoA + HCO3- <=> ADP + Orthophosphate + (S)-Methylmalonyl-CoA (R01859, EC 6.4.1.3). Catalysed by propionyl-CoA carboxylase alpha subunit: 110463225; propionyl-CoA carboxylase beta subunit: 110464256.
2) (S)-Methylmalonyl-CoA => (R)-Methylmalonyl-CoA. (R)-Methylmalonyl-CoA <=> (S)-Methylmalonyl-CoA (R02765, EC 5.1.99.1). Catalysed by methylmalonyl-CoA/ethylmalonyl-CoA epimerase: 110454233.
3) (R)-Methylmalonyl-CoA <=> Succinyl-CoA (R00833, EC 5.4.99.2). Catalysed by methylmalonyl-CoA mutase: 110463465.

[Photorespiration (module M00532, partly present)]
1) D-Ribulose 1,5-bisphosphate => 2-Phosphoglycolate + 3-Phospho-D-glycerate. Reaction R03140. No gene is listed for this step.
2) 2-Phosphoglycolate => Glycolate. 2-Phosphoglycolate + H2O <=> Glycolate + Orthophosphate (R01334, EC 3.1.3.18). Catalysed by phosphoglycolate phosphatase: 110450094, 110454310.
3) Glycolate + Oxygen <=> Glyoxylate + Hydrogen peroxide. Reaction R00475. No gene is listed for this step.
4) Hydrogen peroxide => Oxygen. 2 Hydrogen peroxide <=> Oxygen + 2 H2O (R00009, EC 1.11.1.6). Catalysed by catalase: 110450693, 110450694.
5) From the product of step 3: Glyoxylate + L-Glutamate => 2-Oxoglutarate + Glycine. Glycine + 2-Oxoglutarate <=> Glyoxylate + L-Glutamate (R00372, EC 2.6.1.44). Catalysed by alanine-glyoxylate transaminase / serine-glyoxylate transaminase / serine-pyruvate transaminase: 110455287.
- Alternative to step 5: Glyoxylate => Glycine. L-Alanine + Glyoxylate <=> Pyruvate + Glycine (R00369, EC 2.6.1.44). Catalysed by alanine-glyoxylate transaminase / serine-glyoxylate transaminase / serine-pyruvate transaminase: 110455287.
6) Glycine => L-Serine. 5,10-Methylenetetrahydrofolate + Glycine + H2O <=> Tetrahydrofolate + L-Serine (R00945, EC 2.1.2.1). Catalysed by glycine hydroxymethyltransferase: 110447502, 110452752.
7) L-Serine + Glyoxylate <=> Hydroxypyruvate + Glycine (R00588, EC 2.6.1.45). Catalysed by alanine-glyoxylate transaminase / serine-glyoxylate transaminase / serine-pyruvate transaminase: 110455287.
8) Hydroxypyruvate => D-Glycerate. D-Glycerate + NAD+ <=> Hydroxypyruvate + NADH + H+ (R01388, EC 1.1.1.81). Catalysed by glyoxylate/hydroxypyruvate reductase: 110441392, 110458929, 110452426, 110452427, 110452452, 110461594, 110458822. Alternatively: D-Glycerate + NADP+ <=> Hydroxypyruvate + NADPH + H+ (R01392, EC 1.1.1.79, 1.1.1.81). Catalysed by glyoxylate/hydroxypyruvate reductase: 110441392, 110458929, 110452426, 110452427, 110452452, 110461594, 110458822.
9) D-Glycerate => 3-Phospho-D-glycerate. Reaction R01514. No gene is listed for this step.
10) From the product of step 7: Glycine => Ammonia. Glycine + Tetrahydrofolate + NAD+ <=> 5,10-Methylenetetrahydrofolate + Ammonia + CO2 + NADH + H+ (R01221, EC 1.4.1.27). Catalysed by glycine cleavage system P protein (glycine dehydrogenase): 110454425; dihydrolipoyl dehydrogenase: 110461708; glycine cleavage system T protein (aminomethyltransferase): 110461700; glycine cleavage system H protein: 110467498.

[Glyoxylate cycle (module M00012, partly present)]
1) Acetyl-CoA + Oxaloacetate <=> Citrate. Citrate + CoA <=> Acetyl-CoA + H2O + Oxaloacetate (R00351, EC 2.3.3.1). Catalysed by citrate synthase: 110452908.
2) Citrate <=> cis-Aconitate. Citrate <=> cis-Aconitate + H2O (R01325, EC 4.2.1.3). Catalysed by aconitate hydratase: 110465604, 110441759.
3) cis-Aconitate <=> Isocitrate. Isocitrate <=> cis-Aconitate + H2O (R01900, EC 4.2.1.3). Catalysed by aconitate hydratase: 110465604, 110441759.
4) Isocitrate => Glyoxylate. Reaction R00479. No gene is listed for this step.
5) Acetyl-CoA + Glyoxylate => (S)-Malate. Reaction R00472 or R00473 then R10612. No gene is listed for this step.
6) (S)-Malate <=> Oxaloacetate. (S)-Malate + NAD+ <=> Oxaloacetate + NADH + H+ (R00342, EC 1.1.1.37). Catalysed by malate dehydrogenase: 110456733; malate dehydrogenase: 110446880.

[Further reactions]
- Acetyl-CoA => Acetoacetyl-CoA. 2 Acetyl-CoA <=> CoA + Acetoacetyl-CoA (R00238, EC 2.3.1.9). Catalysed by acetyl-CoA C-acetyltransferase: 110464709.
- (2S)-Ethylmalonyl-CoA <=> (2R)-Ethylmalonyl-CoA (R09979, EC 5.1.99.1). Catalysed by methylmalonyl-CoA/ethylmalonyl-CoA epimerase: 110454233.
- Glycolate <=> Glyoxylate. Glycolate + NADP+ <=> Glyoxylate + NADPH + H+ (R00465, EC 1.1.1.79). Catalysed by glyoxylate/hydroxypyruvate reductase: 110441392, 110458929, 110452426, 110452427, 110452452, 110461594, 110458822.
- L-Glutamate => L-Glutamine. ATP + L-Glutamate + Ammonia <=> ADP + Orthophosphate + L-Glutamine (R00253, EC 6.3.1.2). Catalysed by glutamine synthetase: 110442451, 110442452.
- D-Glycerate => 2-Phospho-D-glycerate. D-Glycerate + ATP <=> 2-Phospho-D-glycerate + ADP (R08572, EC 2.7.1.165). Catalysed by glycerate 2-kinase: 110462256.
- Acetate => Acetyl-CoA. ATP + Acetate + CoA <=> AMP + Diphosphate + Acetyl-CoA (R00235, EC 6.2.1.1). Catalysed by acetyl-CoA synthetase: 110443575, 110445990.
- 4-Hydroxy-2-oxoglutarate <=> Pyruvate + Glyoxylate (R00470, EC 4.1.3.16). Catalysed by 4-hydroxy-2-oxoglutarate aldolase: 110455405.
- N-Formylderivatives => Formate. L-Formylkynurenine + H2O <=> Formate + L-Kynurenine (R01959, EC 3.5.1.9). Catalysed by arylformamidase: 110457494, 110456887.

[Modules complete in this genome]
- Propanoyl-CoA metabolism, propanoyl-CoA => succinyl-CoA (M00741)
- Glycine cleavage system (M00621)
